Organism: Oryza sativa Kitaake
Source: MapMan bin assignment (PLAZA 5.0)

Genes assigned to this bin (4):
OsKitaake10g131000, OsKitaake01g063100, OsKitaake12g100100, OsKitaake05g223200

MapMan bin: Multi-process regulation > RAM (Regulation of Ace2 and Morphogenesis) signalling > protein kinase component (NDR)
Identifier: 27.12.1
Parent bin: Multi-process regulation > RAM (Regulation of Ace2 and Morphogenesis) signalling
